L-proline biosynthesis in Pyrrhoderma noxium

Class: Amino-acid biosynthesis. Proteins placed by automatic annotation (unreviewed entries).

Sub-pathway: L-glutamate 5-semialdehyde from L-glutamate
Step 2 of 2: glutamate-5-semialdehyde dehydrogenase (EC 1.2.1.41). Genes: PNOK_0458700 (A0A286UJ54)
  L-glutamate 5-semialdehyde + phosphate + NADP(+) = L-glutamyl 5-phosphate + NADPH + H(+) [RHEA:19541]

Sub-pathway: L-glutamate 5-semialdehyde from L-ornithine
Step 1 of 1: ornithine aminotransferase (EC 2.6.1.13). Genes: PNOK_0873600 (A0A286U8H1)
  a 2-oxocarboxylate + L-ornithine = L-glutamate 5-semialdehyde + an L-alpha-amino acid [RHEA:13877]

Sub-pathway: L-proline from L-glutamate 5-semialdehyde
Step 1 of 1: pyrroline-5-carboxylate reductase (EC 1.5.1.2). Genes: PNOK_0074400 (A0A286UVQ1)
  L-proline + NADP(+) = (S)-1-pyrroline-5-carboxylate + NADPH + 2 H(+) [RHEA:14109]
